A KEGG organism pathway
Organism: Paralichthys olivaceus (Japanese flounder) (Eukaryotes > Animals > Fishes > other Teleostei)
Projected from a reference pathway through KEGG orthologs, so not all of it need apply to this organism.

Genes
  uba52 (109636628): ubiquitin-60S ribosomal protein L40 [K02927]
  rps27a (109641991): ubiquitin-40S ribosomal protein S27a [K02977]
  uba7 (109638463): ubiquitin-like modifier-activating enzyme 1 [K03178; EC 6.2.1.45]
  uba1 (109635180): ubiquitin-like modifier-activating enzyme 1 [K03178; EC 6.2.1.45]
  sae1 (109640118): SUMO-activating enzyme subunit 1 [K10684; EC 6.2.1.45]
  uba2 (109640736): SUMO-activating enzyme subunit 2 [K10685; EC 6.2.1.45]
  uba3 (109628897): NEDD8-activating enzyme E1 catalytic subunit isoform X1 [K10686; EC 6.2.1.64]
  109634985: NEDD8-activating enzyme E1 catalytic subunit-like isoform X1 [K10686; EC 6.2.1.64]
  uba6 (109637825): ubiquitin-like modifier-activating enzyme 6 [K10699; EC 6.2.1.45]
  ube2al (109631180): ubiquitin-conjugating enzyme E2 A-like [K10573; EC 2.3.2.23]
  ube2a (109626234): ubiquitin-conjugating enzyme E2 A [K10573; EC 2.3.2.23]
  ube2b (109628690): ubiquitin-conjugating enzyme E2 B [K10574; EC 2.3.2.23]
  ube2c (109646866): ubiquitin-conjugating enzyme E2 C [K06688; EC 2.3.2.23]
  109636388: ubiquitin-conjugating enzyme E2 D2-like isoform X1 [K06689; EC 2.3.2.23]
  109641735: ubiquitin-conjugating enzyme E2 D2-like isoform X1 [K06689; EC 2.3.2.23]
  109626678: ubiquitin-conjugating enzyme E2 D4-like [K06689; EC 2.3.2.23]
  ube2d4 (109633811): ubiquitin-conjugating enzyme E2 D4 [K06689; EC 2.3.2.23]
  ube2d2 (109627426): ubiquitin-conjugating enzyme E2 D2 [K06689; EC 2.3.2.23]
  109635107: ubiquitin-conjugating enzyme E2 D4-like isoform X1 [K06689; EC 2.3.2.23]
  ube2e1 (109631847): ubiquitin-conjugating enzyme E2 E1-like [K20217; EC 2.3.2.23]
  109631885: ubiquitin-conjugating enzyme E2 E2 [K20217; EC 2.3.2.23]
  109639769: ubiquitin-conjugating enzyme E2 E2-like [K20217; EC 2.3.2.23]
  109639796: ubiquitin-conjugating enzyme E2 E1 [K20217; EC 2.3.2.23]
  ube2f (109631209): NEDD8-conjugating enzyme UBE2F-like [K10687; EC 2.3.2.34]
  109633729: ubiquitin-conjugating enzyme E2 G1-like [K10575; EC 2.3.2.23]
  ube2g1a (109628758): ubiquitin-conjugating enzyme E2 G1 [K10575; EC 2.3.2.23]
  109626341: ubiquitin-conjugating enzyme E2 G1-like [K10575; EC 2.3.2.23]
  ube2h (109632698): ubiquitin-conjugating enzyme E2 H [K10576; EC 2.3.2.23]
  109624581: ubiquitin-conjugating enzyme E2 H [K10576; EC 2.3.2.23]
  ube2ib (109627109): SUMO-conjugating enzyme UBC9 [K10577]
  109642002: SUMO-conjugating enzyme UBC9-like [K10577]
  ube2j2 (109629285): ubiquitin-conjugating enzyme E2 J2 [K04554; EC 2.3.2.23]
  ube2ka (109627862): ubiquitin-conjugating enzyme E2 K [K04649; EC 2.3.2.23]
  ube2kb (109637846): ubiquitin-conjugating enzyme E2 K-like [K04649; EC 2.3.2.23]
  109626478: ubiquitin-conjugating enzyme E2 L3-like [K04552; EC 2.3.2.23]
  ube2l3b (109640156): ubiquitin-conjugating enzyme E2 L3 [K04552; EC 2.3.2.23]
  ube2m (109645556): NEDD8-conjugating enzyme Ubc12 [K10579; EC 2.3.2.34]
  ube2nb (109632833): ubiquitin-conjugating enzyme E2 N [K10580; EC 2.3.2.23]
  ube2na (109624507): ubiquitin-conjugating enzyme E2 N-like [K10580; EC 2.3.2.23]
  ube2o (109627393): (E3-independent) E2 ubiquitin-conjugating enzyme [K10581; EC 2.3.2.24]
  109624488: ubiquitin-conjugating enzyme E2 Q2-like isoform X1 [K10582; EC 2.3.2.23]
  ube2ql1 (109631878): ubiquitin-conjugating enzyme E2Q-like protein 1 [K10582; EC 2.3.2.23]
  ube2q1 (109625051): ubiquitin-conjugating enzyme E2 Q2-like [K10582; EC 2.3.2.23]
  109642848: ubiquitin-conjugating enzyme E2 R1-like isoform X1 [K02207; EC 2.3.2.23]
  cdc34a (109625587): ubiquitin-conjugating enzyme E2 R2-like [K02207; EC 2.3.2.23]
  ube2r2 (109629181): ubiquitin-conjugating enzyme E2 R2 [K02207; EC 2.3.2.23]
  ube2s (109633326): ubiquitin-conjugating enzyme E2 S [K10583; EC 2.3.2.23]
  ube2wb (109629453): ubiquitin-conjugating enzyme E2 W isoform X1 [K10688; EC 2.3.2.23, 2.3.2.25]
  ube2z (109639947): ubiquitin-conjugating enzyme E2 Z [K10585; EC 2.3.2.23]
  birc6 (109632450): baculoviral IAP repeat-containing protein 6 isoform X1 [K10586; EC 2.3.2.23]
  109639031: ubiquitin-protein ligase E3A isoform X1 [K10587; EC 2.3.2.26]
  ube3a (109625880): ubiquitin-protein ligase E3A-like [K10587; EC 2.3.2.26]
  ube3b (109638122): ubiquitin-protein ligase E3B [K10588; EC 2.3.2.26]
  ube3c (109629790): ubiquitin-protein ligase E3C [K10589; EC 2.3.2.26]
  smurf2 (109627350): E3 ubiquitin-protein ligase SMURF2 [K04678; EC 2.3.2.26]
  smurf1 (109641545): E3 ubiquitin-protein ligase SMURF1 isoform X1 [K04678; EC 2.3.2.26]
  109644866: E3 ubiquitin-protein ligase SMURF2-like [K04678; EC 2.3.2.26]
  itcha (109635557): E3 ubiquitin-protein ligase Itchy-like [K05632; EC 2.3.2.26]
  itchb (109630871): E3 ubiquitin-protein ligase Itchy-like [K05632; EC 2.3.2.26]
  wwp1 (109629755): NEDD4-like E3 ubiquitin-protein ligase WWP1 isoform X1 [K05633; EC 2.3.2.26]
  trip12 (109634512): E3 ubiquitin-protein ligase TRIP12 isoform X1 [K10590; EC 2.3.2.26]
  nedd4a (109636877): E3 ubiquitin-protein ligase NEDD4 [K10591; EC 2.3.2.26]
  nedd4l (109626314): E3 ubiquitin-protein ligase NEDD4-like isoform X1 [K13305; EC 2.3.2.26]
  huwe1 (109630633): E3 ubiquitin-protein ligase HUWE1 isoform X1 [K10592; EC 2.3.2.26]
  ubr5 (109632050): E3 ubiquitin-protein ligase UBR5 isoform X1 [K10593; EC 2.3.2.26]
  109626366: probable E3 ubiquitin-protein ligase HERC1 [K10594; EC 2.3.2.26]
  herc2 (109625372): E3 ubiquitin-protein ligase HERC2 [K10595; EC 2.3.2.26]
  herc56.1 (109641040): probable E3 ubiquitin-protein ligase HERC4 [K10614; EC 2.3.2.26]
  herc3 (109638241): probable E3 ubiquitin-protein ligase HERC3 [K10614; EC 2.3.2.26]
  herc4 (109634603): probable E3 ubiquitin-protein ligase HERC4 isoform X1 [K10615; EC 2.3.2.26]
  ube4a (109630367): ubiquitin conjugation factor E4 A [K10596; EC 2.3.2.27]
  ube4b (109630818): ubiquitin conjugation factor E4 B isoform X1 [K10597; EC 2.3.2.27]
  109626710: STIP1 homology and U box-containing protein 1-like [K09561; EC 2.3.2.27]
  109646056: E3 ubiquitin-protein ligase CHIP-like [K09561; EC 2.3.2.27]
  ppil2 (109641271): peptidyl-prolyl cis-trans isomerase-like 2 [K10598; EC 5.2.1.8]
  prpf19 (109628540): pre-mRNA-processing factor 19 [K10599; EC 2.3.2.27]
  ubox5 (109636939): RING finger protein 37 [K10600; EC 2.3.2.27]
  mdm2 (109643735): E3 ubiquitin-protein ligase Mdm2 isoform X1 [K06643; EC 2.3.2.27]
  109635803: E3 ubiquitin-protein ligase CBL-like [K04707; EC 2.3.2.27]
  cbl (109630213): E3 ubiquitin-protein ligase CBL [K04707; EC 2.3.2.27]
  cblb (109628744): E3 ubiquitin-protein ligase CBL-B [K22517; EC 2.3.2.27]
  cblc (109632976): E3 ubiquitin-protein ligase CBL-like isoform X1 [K22518; EC 2.3.2.27]
  prkn (109644595): E3 ubiquitin-protein ligase parkin [K04556; EC 2.3.2.31]
  siah1 (109640530): E3 ubiquitin-protein ligase SIAH1 [K04506; EC 2.3.2.27]
  traf6 (109637261): TNF receptor-associated factor 6 [K03175; EC 2.3.2.27]
  cop1 (109646596): E3 ubiquitin-protein ligase RFWD2 [K10143; EC 2.3.2.27]
  rchy1 (109633589): RING finger and CHY zinc finger domain-containing protein 1 [K10144; EC 2.3.2.27]
  birc2 (109628681): baculoviral IAP repeat-containing protein 2-like isoform X1 [K16060]
  xiap (109647059): E3 ubiquitin-protein ligase XIAP [K04725; EC 2.3.2.27]
  birc7 (109635115): baculoviral IAP repeat-containing protein 7-like [K16061]
  109637305: E3 SUMO-protein ligase PIAS1-like isoform X1 [K04706; EC 2.3.2.-]
  pias1b (109624628): E3 SUMO-protein ligase PIAS1 isoform X1 [K04706; EC 2.3.2.-]
  pias2 (109640164): E3 SUMO-protein ligase PIAS2 isoform X1 [K16063; EC 2.3.2.-]
  pias4a (109625738): E3 SUMO-protein ligase PIAS4 [K16065; EC 2.3.2.27]
  syvn1 (109625385): E3 ubiquitin-protein ligase synoviolin [K10601; EC 2.3.2.27]
  nhlrc1 (109633187): E3 ubiquitin-protein ligase NHLRC1 [K10602; EC 2.3.2.27]
  aire (109640108): autoimmune regulator isoform X1 [K10603]
  mgrn1b (109634266): E3 ubiquitin-protein ligase MGRN1 isoform X1 [K10604; EC 2.3.2.27]
  brca1 (109626726): breast cancer type 1 susceptibility protein [K10605; EC 2.3.2.27]
  fancl (109635831): E3 ubiquitin-protein ligase FANCL isoform X1 [K10606; EC 2.3.2.27]
  mid1 (109631190): E3 ubiquitin-protein ligase Midline-1-like [K08285; EC 2.3.2.27]
  109638900: E3 ubiquitin-protein ligase Midline-1-like [K08285; EC 2.3.2.27]
  trim32 (109626305): E3 ubiquitin-protein ligase TRIM32 [K10607; EC 2.3.2.27]
  trim37 (109628729): E3 ubiquitin-protein ligase TRIM37 isoform X1 [K10608; EC 2.3.2.27]
  rbx1 (109643626): E3 ubiquitin-protein ligase RBX1 [K03868; EC 2.3.2.32]
  cul1 (109645364): cullin-1 [K03347]
  skp1 (109635809): S-phase kinase-associated protein 1 [K03094]
  fbxw11a (109627371): F-box/WD repeat-containing protein 11 isoform X1 [K03362]
  skp2 (109647460): S-phase kinase-associated protein 2 [K03875]
  fbxw7 (109638320): F-box/WD repeat-containing protein 7 isoform X1 [K10260]
  fbxo2 (109628947): F-box only protein 2 isoform X1 [K10099]
  fbxo4 (109639328): F-box only protein 4 [K10291]
  cul2 (109629875): cullin-2 isoform X1 [K03870]
  eloca (109629574): transcription elongation factor B polypeptide 1 [K03872]
  109642812: transcription elongation factor B polypeptide 2 isoform X1 [K03873]
  elob (109634325): transcription elongation factor B polypeptide 2-like [K03873]
  vhl (109628898): von Hippel-Lindau disease tumor suppressor [K03871]
  109638730: cullin-3-B-like [K03869]
  cul3b (109634576): cullin-3 isoform X1 [K03869]
  109643120: cullin-3-like [K03869]
  keap1b (109627615): kelch-like ECH-associated protein 1 [K10456]
  keap1a (109636224): kelch-like ECH-associated protein 1 [K10456]
  klhl13 (109628495): kelch-like protein 13 isoform X1 [K10447]
  109637929: kelch-like protein 9 [K10447]
  rhobtb4 (109633810): rho-related BTB domain-containing protein 2-like [K07868]
  rhobtb2 (109633603): rho-related BTB domain-containing protein 2 isoform X1 [K07868]
  cul4a (109625140): cullin-4A [K10609]
  cul4b (109625121): cullin-4B [K10609]
  ddb1 (109637274): DNA damage-binding protein 1 [K10610]
  ddb2 (109624175): DNA damage-binding protein 2 isoform X1 [K10140]
  ercc8 (109639319): DNA excision repair protein ERCC-8 [K10570]
  det1 (109640721): DET1 homolog [K10571]
  rnf7 (109634390): RING-box protein 2 [K10611]
  109641160: cullin-5 isoform X1 [K10612]
  109635826: cullin-5-like [K10612]
  109638276: suppressor of cytokine signaling 1-like [K04694]
  socs1a (109639500): suppressor of cytokine signaling 1 [K04694]
  109645254: suppressor of cytokine signaling 1-like [K04694]
  socs3a (109633948): suppressor of cytokine signaling 3 [K04696]
  109647155: suppressor of cytokine signaling 3-like [K04696]
  fbxw8 (109636991): F-box/WD repeat-containing protein 8 [K10264]
  anapc11 (109627312): anaphase-promoting complex subunit 11 [K03358]
  anapc2 (109646800): anaphase-promoting complex subunit 2 [K03349]
  cdc20 (109640100): cell division cycle protein 20 homolog [K03363]
  cdc20b (109637174): cell division cycle protein 20 homolog B isoform X1 [K03363]
  fzr1b (109645638): fizzy-related protein homolog [K03364]
  109638664: fizzy-related protein homolog [K03364]
  fzr1a (109625276): fizzy-related protein homolog isoform X1 [K03364]
  anapc1 (109634767): anaphase-promoting complex subunit 1 isoform X1 [K03348]
  cdc27 (109643343): cell division cycle protein 27 homolog [K03350]
  anapc4 (109625520): anaphase-promoting complex subunit 4 isoform X1 [K03351]
  anapc5 (109633883): anaphase-promoting complex subunit 5 [K03352]
  cdc16 (109637998): cell division cycle protein 16 homolog [K03353]
  anapc7 (109633748): anaphase-promoting complex subunit 7 [K03354]
  cdc23 (109628623): cell division cycle protein 23 homolog [K03355]
  anapc10 (109623637): anaphase-promoting complex subunit 10 [K03357]
  cdc26 (109646158): anaphase-promoting complex subunit CDC26 [K03359]
  anapc13 (109624685): anaphase-promoting complex subunit 13 [K12456]
  anapc15 (109634552): anaphase-promoting complex subunit 15 [K25228]
  anapc16 (109627105): anaphase-promoting complex subunit 16 [K25229]

The pathway described above: Ubiquitin mediated proteolysis - Paralichthys olivaceus (Japanese flounder)
KEGG pathway pov04120
Class: Genetic Information Processing > Folding, sorting and degradation

Protein ubiquitination plays an important role in eukaryotic cellular processes. It mainly functions as a signal for 26S proteasome dependent protein degradation. The addition of ubiquitin to proteins being degraded is performed by a reaction cascade consisting of three enzymes, named E1 (ubiquitin activating enzyme), E2 (ubiquitin conjugating enzyme), and E3 (ubiquitin ligase). Each E3 has specificity to its substrate, or proteins to be targeted by ubiquitination. Many E3s are discovered in eukaryotes and they are classified into four types: HECT type, U-box type, single RING-finger type, and multi-subunit RING-finger type. Multi-subunit RING-finger E3s are exemplified by cullin-Rbx E3s and APC/C. They consist of a RING-finger-containing subunit (RBX1 or RBX2) that functions to bind E2s, a scaffold-like cullin molecule, adaptor proteins, and a target recognizing subunit that binds substrates.

Related pathways
  Proteasome
